Pathway: Arginine and proline metabolism - Thermococcus paralvinellae
KEGG pathway ths00330
Organism: Thermococcus paralvinellae (Prokaryotes > Archaea > Methanobacteriota > Thermococcus)
The steps and any description are KEGG's general ones. This genome's genes are matched to them by orthology.
Class: Metabolism > Amino acid metabolism

[Polyamine biosynthesis, arginine => agmatine => putrescine => spermidine (module M00133, complete in this genome)]
1. L-Arginine => Agmatine. L-Arginine <=> Agmatine + CO2 (R00566, EC 4.1.1.19). Catalysed by arginine decarboxylase: TES1_1367.
2. Agmatine => Putrescine. Agmatine + H2O <=> Putrescine + Urea (R01157, EC 3.5.3.11). Catalysed by agmatinase: TES1_0755, TES1_0144.
3. New starting compound: S-Adenosyl-L-methionine => S-Adenosylmethioninamine. S-Adenosyl-L-methionine + H+ <=> S-Adenosylmethioninamine + CO2 (R00178, EC 4.1.1.50). Catalysed by S-adenosylmethionine decarboxylase: TES1_1366, TES1_1708.
4. S-Adenosylmethioninamine + Putrescine => Spermidine. S-Adenosylmethioninamine + Putrescine <=> 5'-Methylthioadenosine + Spermidine (R01920, EC 2.5.1.16). Catalysed by spermidine synthase: TES1_1365.

[Further reactions]
  (S)-1-Pyrroline-5-carboxylate <=> L-Proline. L-Proline + NADP+ <=> (S)-1-Pyrroline-5-carboxylate + NADPH + H+ (R01251, EC 1.5.1.2). Catalysed by pyrroline-5-carboxylate reductase: TES1_0475.
  (S)-1-Pyrroline-5-carboxylate <=> L-Proline. L-Proline + NAD+ <=> (S)-1-Pyrroline-5-carboxylate + NADH + H+ (R01248, EC 1.5.1.2). Catalysed by pyrroline-5-carboxylate reductase: TES1_0475.
  N1-(3-Aminopropyl)agmatine => Urea + Spermidine. N1-(3-Aminopropyl)agmatine + H2O <=> Spermidine + Urea (R10347, EC 3.5.3.24). Catalysed by N1-aminopropylagmatine ureohydrolase: TES1_0144.
  Creatinine <=> Creatine. Creatinine + H2O <=> Creatine (R01884, EC 3.5.2.10). Catalysed by creatinine amidohydrolase: TES1_1360.
  L-1-Pyrroline-3-hydroxy-5-carboxylate => Hydroxyproline. Hydroxyproline + NAD+ <=> L-1-Pyrroline-3-hydroxy-5-carboxylate + NADH + H+ (R03291, EC 1.5.1.2). Catalysed by pyrroline-5-carboxylate reductase: TES1_0475.
  L-1-Pyrroline-3-hydroxy-5-carboxylate => Hydroxyproline. Hydroxyproline + NADP+ <=> L-1-Pyrroline-3-hydroxy-5-carboxylate + NADPH + H+ (R03293, EC 1.5.1.2). Catalysed by pyrroline-5-carboxylate reductase: TES1_0475.
  L-erythro-4-Hydroxyglutamate => (4R)-4-Hydroxy-2-oxoglutarate. L-erythro-4-Hydroxyglutamate + 2-Oxoglutarate <=> (4R)-4-Hydroxy-2-oxoglutarate + L-Glutamate (R05052, EC 2.6.1.1). Catalysed by aspartate aminotransferase: TES1_0491, TES1_1311.
  L-Proline <=> D-Proline (R01255, EC 5.1.1.4). Catalysed by proline racemase: TES1_1056.

[Modules complete in this genome]
  Polyamine biosynthesis, arginine => agmatine => putrescine => spermidine (M00133)
